# Herpes simplex virus 1 infection - Budorcas taxicolor (takin)
KEGG pathway btax05168
Organism: Budorcas taxicolor (takin) (Eukaryotes > Animals > Mammals > Artiodactyla)
Derived from the reference map by orthology, which does not show that the pathway is active here.
Class: Human Diseases > Infectious disease: viral

Herpes simplex virus 1(HSV-1) is a common human pathogen, which initially infects orofacial mucosal surfaces. The virus replicates in epithelial cells at these sites, causing clinically overt disease characterized by vesicular lesions. HSV-1 then penetrates to the nervous system and establishes latency in sensory neurons. Throughout the lifetime of the host, HSV-1 may reactivate from its latent state and reinitiate a lytic infection cycle. HSV-1 has developed various mechanisms to escape its host innate immune responses and increased its capacity to replicate and to persist. ICP34.5, ICP0, ICP27, Us11 and Vhs (UL41) are the proteins involved in viral interference.

Interactions and regulation (reference wiring, genes placed by orthology):
* TRAF2/TRAF5 acts indirectly on CHUK/IKBKB/IKBKG (phosphorylation).
* CHUK/IKBKB/IKBKG phosphorylates NFKBIA.
* PILRA/128043660 [PILR] binds PTPN11/128061515 [PTPN11].
* The complex of ITGA5 + ITGB3 activates SRC.
* SRC activates SYK.
* SYK activates CARD9.
* CARD9 activates IRF3.
* IRF3 induces expression of 128052625 [IFNB] group (128052625 [IFNB], 128052626 [IFNB], 128052627 [IFNB], 128052628 [IFNB], 128052635 [IFNB], 128052636 [IFNB], 128052637 [IFNB], 128052638 [IFNB], 128052639 [IFNB], 128052640 [IFNB], 128052652 [IFNB]).
* TLR2 activates MYD88.
* MYD88 activates the complex of IRAK4 + IRAK1 + TRAF6.
* The complex of IRAK4 + IRAK1 + TRAF6 activates CHUK and the complex of TAB1/TAB2 + MAP3K7.
* The complex of TAB1/TAB2 + MAP3K7 activates CHUK/IKBKB/IKBKG.
* CHUK activates IRF7.
* IRF7 induces expression of 128052429 [IFNA] group (128052429 [IFNA], 128052430 [IFNA], 128052431 [IFNA], 128052432 [IFNA], 128052433 [IFNA], 128052459 [IFNA], 128052476 [IFNA], 128052682 [IFNA], 128052694 [IFNA], 128052696 [IFNA], 128052697 [IFNA], 128052706 [IFNA]) and 128052625 [IFNB] group.
* NFKB1/RELA induces expression of BIRC2/BIRC3, NFKB1, RELA and 128065365 [CCL2].
* 128050332 [C3]/128050333 [C3] binds C5 and CFP.
* TLR9 activates MYD88.
* TLR3 activates TICAM1.
* TICAM1 activates the complex of IRAK4 + IRAK1 + TRAF6.
* NFKB1/RELA induces expression of IL1B, 128064805 [CCL5], IL6, TNF and IL12A/IL12B.
* RIGI activates MAVS.
* MAVS activates the complex of IRAK4 + IRAK1 + TRAF6 and TRAF3/128051762 [TRAF3].
* TRAF3/128051762 [TRAF3] activates the complex of IKBKE + TBK1.
* The complex of IKBKE + TBK1 activates IRF3/IRF7 by phosphorylation.
* IRF3/IRF7 induces expression of 128052429 [IFNA] group and 128052625 [IFNB] group.
* IFIH1 activates MAVS.
* CGAS activates Cyclic GMP-AMP.
* Cyclic GMP-AMP activates STING1.
* STING1 binds TBK1.
* TBK1 activates IRF3/IRF7.
* EIF2AK2 phosphorylates EIF2S1.
* OAS2 group (OAS2, OAS1, 128062104 [OAS], 128062381 [OAS]) activates 2-5A.
* 2-5A activates RNASEL.
* PPP1CB/PPP1CC/PPP1CA inhibits EIF2S1 by dephosphorylation.
* 128052430 [IFNA] group (128052429 [IFNA], 128052430 [IFNA], 128052431 [IFNA], 128052432 [IFNA], 128052433 [IFNA], 128052459 [IFNA], 128052476 [IFNA], 128052682 [IFNA], 128052694 [IFNA], 128052696 [IFNA], 128052697 [IFNA], 128052706 [IFNA], 128052625 [IFNB], 128052626 [IFNB], 128052627 [IFNB], 128052628 [IFNB], 128052635 [IFNB], 128052636 [IFNB], 128052637 [IFNB], 128052638 [IFNB], 128052639 [IFNB], 128052640 [IFNB], 128052652 [IFNB]) activates IFNAR1/128055500 [IFNAR2].
* IFNAR1/128055500 [IFNAR2] binds JAK1/TYK2.
* JAK1/TYK2 activates STAT1/STAT2 by phosphorylation.
* STAT1/STAT2 induces expression of ZC3HAV1, 128050402 [BST2]/128050403 [BST2]/128051673 [BST2], EIF2AK2 and OAS2 group.
* IFNG activates IFNGR1/IFNGR2.
* IFNGR1/IFNGR2 binds JAK1/JAK2.
* JAK1/JAK2 activates STAT1 by phosphorylation.
* STAT1 induces expression of ZC3HAV1, 128050402 [BST2]/128050403 [BST2]/128051673 [BST2], EIF2AK2 and OAS2 group.
* SOCS3 inhibits JAK1/TYK2.
* IRF9 binds STAT1/STAT2.
* The complex of TAP1/TAP2 + TAPBP binds the complex of PDIA3 + CALR.
* The complex of PDIA3 + CALR binds 128050979 [MHC1] group (128050979 [MHC1], 128055236 [MHC1], 128055280 [MHC1], 128055281 [MHC1], 128055305 [MHC1]).
* 128050979 [MHC1] group binds 128053799 [B2M]/128053800 [B2M].
* CD74/128071419 [CD74] binds 128055329 [MHC2] group (128055329 [MHC2], 128055330 [MHC2], 128055331 [MHC2], 128055332 [MHC2], 128055370 [MHC2], 128055541 [MHC2], 128055605 [MHC2], 128055814 [MHC2], 128056011 [MHC2], 128056359 [MHC2], 128056564 [MHC2], 128056652 [MHC2], 128056806 [MHC2], 128056812 [MHC2]).
* SRPK1 activates SRSF1 group (SRSF1, SRSF2, SRSF3, SRSF5, SRSF6, SRSF4, SRSF7, SRSF9) by phosphorylation.
* SRSF1 group has lost its interaction with NXF1 group (NXF1, NXF3, 128070114 [NXF], 128070145 [NXF], 128070146 [NXF]).
* PIK3CB group (PIK3CB, PIK3CD, PIK3CA, PIK3R3, PIK3R2, PIK3R1) activates Phosphatidylinositol-3,4,5-trisphosphate.
* Phosphatidylinositol-3,4,5-trisphosphate activates AKT3/AKT2/AKT1.
* AKT3/AKT2/AKT1 inhibits the complex of TSC1 + TSC2.
* The complex of TSC1 + TSC2 inhibits RHEB.
* RHEB activates MTOR.
* MTOR inhibits EIF4EBP1/128059988 [EIF4EBP1].
* FASLG activates FAS.
* FAS activates FADD.
* FADD activates CASP8.
* CASP8 activates CASP3 and BID.
* BID activates BAX and BAK1.
* BAX activates 128046227 [CYC] group (128046227 [CYC], 128053843 [CYC], 128053924 [CYC], 128054019 [CYC], 128069489 [CYC]).
* 128046227 [CYC] group activates CASP9.
* CASP9 activates CASP3.
* BAK1 activates 128046227 [CYC] group.
* TNF activates TNFRSF1A.
* TNFRSF1A indirectly activates TRADD.
* TRADD activates FADD.
* BAD inhibits BCL2 and BCL2L1/128059210 [BCL2L1].
* BCL2 inhibits BAK1.
* APAF1 activates CASP9.

Genes:
* IFIH1 (128043437): interferon-induced helicase C domain-containing protein 1 [K12647; EC 5.6.2.6]
* 128043660: paired immunoglobulin-like type 2 receptor [K15411]
* PILRA (128043673): paired immunoglobulin-like type 2 receptor alpha [K15411]
* TSC2 (128043920): tuberin isoform X1 [K07207]
* IFNAR1 (128044048): interferon alpha/beta receptor 1 [K05130]
* PIK3R3 (128044474): phosphatidylinositol 3-kinase regulatory subunit gamma [K02649]
* POU2F1 (128044694): POU domain, class 2, transcription factor 1 [K09364]
* JAK1 (128044816): tyrosine-protein kinase JAK1 [K11217; EC 2.7.10.2]
* EIF2B3 (128045385): translation initiation factor eIF-2B subunit gamma [K03241]
* PIK3CB (128045803): phosphatidylinositol 4,5-bisphosphate 3-kinase catalytic subunit beta isoform [K00922; EC 2.7.1.153]
* 128046227: cytochrome c [K08738]
* RHEB (128046520): GTP-binding protein Rheb [K07208]
* ZC3HAV1 (128046813): zinc finger CCCH-type antiviral protein 1 [K28004]
* IL6 (128046952): interleukin-6 [K05405]
* STAT2 (128047300): signal transducer and activator of transcription 2 isoform X1 [K11221]
* IFNGR2 (128047334): interferon gamma receptor 2 [K05133]
* TAPBPL (128047410): tapasin-related protein isoform X1 [K28445]
* TNFRSF1A (128047668): tumor necrosis factor receptor superfamily member 1A isoform X1 [K03158]
* TBK1 (128047841): serine/threonine-protein kinase TBK1 [K05410; EC 2.7.11.10]
* BID (128047923): BH3-interacting domain death agonist [K04726]
* APAF1 (128048021): apoptotic protease-activating factor 1 [K02084]
* HCFC2 (128048026): host cell factor 2 [K27390]
* TLR9 (128048083): toll-like receptor 9 [K10161]
* IFNG (128048506): interferon gamma [K04687]
* IRAK4 (128048533): interleukin-1 receptor-associated kinase 4 [K04733; EC 2.7.11.1]
* ITGA5 (128048841): integrin alpha-5 isoform X1 [K06484]
* TAB1 (128049014): TGF-beta-activated kinase 1 and MAP3K7-binding protein 1 [K04403]
* MYD88 (128049046): myeloid differentiation primary response protein MyD88 [K04729]
* NFKB1 (128049417): nuclear factor NF-kappa-B p105 subunit isoform X1 [K02580]
* 128049822: LOW QUALITY PROTEIN: cellular tumor antigen p53-like [K04451]
* STING1 (128050274): stimulator of interferon genes protein [K12654]
* TYK2 (128050301): non-receptor tyrosine-protein kinase TYK2 isoform X1 [K11219; EC 2.7.10.2]
* 128050332: complement C3 [K03990]
* 128050333: complement C3-like [K03990]
* IL12A (128050368): interleukin-12 subunit alpha isoform X1 [K05406]
* 128050402: bone marrow stromal cell antigen 2 [K06731]
* 128050403: bone marrow stromal cell antigen 2 [K06731]
* PIK3R2 (128050540): phosphatidylinositol 3-kinase regulatory subunit beta [K02649]
* TICAM1 (128050916): TIR domain-containing adapter molecule 1 [K05842]
* CALR (128050932): calreticulin [K08057]
* CD74 (128050939): HLA class II histocompatibility antigen gamma chain isoform X1 [K06505]
* 128050979: MHC class I antigen [K06751]
* IL12B (128051514): interleukin-12 subunit beta [K05425]
* 128051638: tumor necrosis factor ligand superfamily member 14 [K05477]
* 128051673: bone marrow stromal cell antigen 2 [K06731]
* 128051762: TNF receptor-associated factor 3 [K03174]
* JAK2 (128052316): tyrosine-protein kinase JAK2 [K04447; EC 2.7.10.2]
* EIF2B5 (128052363): translation initiation factor eIF-2B subunit epsilon [K03240]
* SYK (128052376): tyrosine-protein kinase SYK [K05855; EC 2.7.10.2]
* 128052429: interferon alpha [K05414]
* 128052430: interferon alpha [K05414]
* 128052431: interferon alpha [K05414]
* 128052432: interferon alpha [K05414]
* 128052433: interferon alpha [K05414]
* 128052459: interferon alpha [K05414]
* 128052476: interferon alpha [K05414]
* RIGI (128052481): antiviral innate immune response receptor RIG-I [K12646; EC 5.6.2.6]
* C5 (128052536): complement C5 [K03994]
* 128052625: interferon beta [K05415]
* 128052626: interferon beta [K05415]
* 128052627: interferon beta [K05415]
* 128052628: interferon beta [K05415]
* 128052635: interferon beta [K05415]
* 128052636: interferon beta [K05415]
* 128052637: interferon beta [K05415]
* 128052638: interferon beta [K05415]
* 128052639: interferon beta [K05415]
* 128052640: interferon beta [K05415]
* 128052652: interferon beta [K05415]
* 128052682: interferon alpha [K05414]
* 128052694: interferon alpha [K05414]
* 128052696: interferon alpha [K05414]
* 128052697: interferon alpha [K05414]
* 128052706: interferon alpha [K05414]
* TAB2 (128053126): TGF-beta-activated kinase 1 and MAP3K7-binding protein 2 [K04404]
* MAP3K7 (128053252): mitogen-activated protein kinase kinase kinase 7 [K04427; EC 2.7.11.25]
* IFNGR1 (128053263): interferon gamma receptor 1 isoform X1 [K05132]
* CGAS (128053541): cyclic GMP-AMP synthase [K17834; EC 2.7.7.86]
* SRSF5 (128053792): serine/arginine-rich splicing factor 5 [K12893]
* 128053799: beta-2-microglobulin [K08055]
* 128053800: beta-2-microglobulin [K08055]
* 128053843: cytochrome c [K08738]
* 128053924: cytochrome c [K08738]
* 128054019: cytochrome c [K08738]
* EIF2S1 (128054117): eukaryotic translation initiation factor 2 subunit 1 [K03237]
* EIF2B2 (128054132): translation initiation factor eIF-2B subunit beta [K03754]
* IRF9 (128054182): interferon regulatory factor 9 isoform X1 [K04693]
* PPP1CB (128055125): serine/threonine-protein phosphatase PP1-beta catalytic subunit [K06269; EC 3.1.3.16]
* SRSF3 (128055142): serine/arginine-rich splicing factor 3 [K12892]
* 128055236: MHC class I antigen [K06751]
* 128055280: MHC class I antigen [K06751]
* 128055281: MHC class I antigen [K06751]
* 128055305: MHC class I antigen [K06751]
* 128055329: MHC class II antigen [K06752]
* 128055330: MHC class II antigen [K06752]
* 128055331: MHC class II antigen [K06752]
* 128055332: MHC class II antigen [K06752]
* 128055370: MHC class II antigen [K06752]
* TRAF2 (128055475): TNF receptor-associated factor 2 [K03173; EC 2.3.2.27]
* 128055500: interferon receptor 2 [K05131]
* EIF2B4 (128055504): translation initiation factor eIF-2B subunit delta isoform X1 [K03680]
* DAXX (128055526): death domain-associated protein 6 isoform X1 [K02308]
* TAPBP (128055536): tapasin [K08058]
* 128055541: MHC class II antigen [K06752]
* 128055605: MHC class II antigen [K06752]
* 128055814: MHC class II antigen [K06752]
* 128056011: MHC class II antigen [K06752]
* SRSF7 (128056013): serine/arginine-rich splicing factor 7 isoform X1 [K12896]
* TAP2 (128056049): antigen peptide transporter 2 [K05654; EC 7.4.2.14]
* BAK1 (128056082): bcl-2 homologous antagonist/killer isoform X1 [K14021]
* TAP1 (128056161): antigen peptide transporter 1 [K05653; EC 7.4.2.14]
* 128056359: MHC class II antigen [K06752]
* SRPK1 (128056391): LOW QUALITY PROTEIN: SRSF protein kinase 1 [K15409; EC 2.7.11.1]
* 128056564: MHC class II antigen [K06752]
* IL1B (128056569): interleukin-1 beta [K04519]
* CARD9 (128056628): caspase recruitment domain-containing protein 9 [K12794]
* TSC1 (128056632): hamartin isoform X1 [K07206]
* 128056652: MHC class II antigen [K06752]
* EIF2AK2 (128056687): interferon-induced, double-stranded RNA-activated protein kinase [K16195; EC 2.7.11.1]
* TNF (128056772): tumor necrosis factor [K03156]
* 128056806: MHC class II antigen [K06752]
* 128056812: MHC class II antigen [K06752]
* LTA (128056921): lymphotoxin-alpha [K05468]
* MAVS (128057999): mitochondrial antiviral-signaling protein isoform X1 [K12648]
* SRC (128058174): proto-oncogene tyrosine-protein kinase Src [K05704; EC 2.7.10.2]
* SRSF6 (128058199): serine/arginine-rich splicing factor 6 [K12893]
* BCL2L1 (128058470): bcl-2-like protein 1 [K04570]
* 128059210: LOW QUALITY PROTEIN: bcl-2-like protein 1 [K04570]
* 128059988: eukaryotic translation initiation factor 4E-binding protein 1-like [K07205]
* BIRC2 (128060118): LOW QUALITY PROTEIN: baculoviral IAP repeat-containing protein 2 [K16060]
* TRAF6 (128060227): TNF receptor-associated factor 6 [K03175; EC 2.3.2.27]
* BIRC3 (128060491): baculoviral IAP repeat-containing protein 3 [K16060]
* NECTIN1 (128060869): nectin-1 [K06081]
* POU2F3 (128060876): POU domain, class 2, transcription factor 3 [K09364]
* 128061236: nuclear body protein Sp100 [K15413]
* CASP9 (128061241): caspase-9 [K04399; EC 3.4.22.62]
* 128061243: nuclear body protein Sp100 [K15413]
* AKT3 (128061491): RAC-gamma serine/threonine-protein kinase [K04456; EC 2.7.11.1]
* 128061515: tyrosine-protein phosphatase non-receptor type 11-like isoform X1 [K07293; EC 3.1.3.48]
* IKBKE (128061603): inhibitor of nuclear factor kappa-B kinase subunit epsilon [K07211; EC 2.7.11.10]
* MTOR (128061687): serine/threonine-protein kinase mTOR [K07203; EC 2.7.11.1]
* TRAF5 (128061711): TNF receptor-associated factor 5 [K09849]
* FASLG (128061812): tumor necrosis factor ligand superfamily member 6 [K04389]
* PIK3CD (128061813): phosphatidylinositol 4,5-bisphosphate 3-kinase catalytic subunit delta isoform isoform X1 [K00922; EC 2.7.1.153]
* RNASEL (128061820): 2-5A-dependent ribonuclease [K01165]
* PTPN11 (128062064): tyrosine-protein phosphatase non-receptor type 11 isoform X1 [K07293; EC 3.1.3.48]
* OAS2 (128062102): LOW QUALITY PROTEIN: 2'-5'-oligoadenylate synthase 2 [K14216; EC 2.7.7.84]
* 128062104: LOW QUALITY PROTEIN: 2'-5'-oligoadenylate synthase 2-like [K14216; EC 2.7.7.84]
* PPP1CC (128062181): serine/threonine-protein phosphatase PP1-gamma catalytic subunit [K06269; EC 3.1.3.16]
* EIF2B1 (128062267): translation initiation factor eIF-2B subunit alpha [K03239]
* SRSF9 (128062315): serine/arginine-rich splicing factor 9 [K21123]
* OAS1 (128062341): 2'-5'-oligoadenylate synthase 1 [K14216; EC 2.7.7.84]
* 128062381: 2'-5'-oligoadenylate synthase 1-like [K14216; EC 2.7.7.84]
* TLR2 (128062410): toll-like receptor 2 [K10159]
* SRSF4 (128062626): serine/arginine-rich splicing factor 4 isoform X1 [K12893]
* IRF3 (128062922): interferon regulatory factor 3 isoform X1 [K05411]
* TRADD (128063092): tumor necrosis factor receptor type 1-associated DEATH domain protein [K03171]
* POU2F2 (128063158): POU domain, class 2, transcription factor 2 [K09364]
* NECTIN2 (128063214): nectin-2 isoform X1 [K06531]
* AKT2 (128063870): RAC-beta serine/threonine-protein kinase [K04456; EC 2.7.11.1]
* BAX (128064207): apoptosis regulator BAX [K02159]
* ALYREF (128064531): THO complex subunit 4 [K12881]
* SRSF1 (128064554): LOW QUALITY PROTEIN: serine/arginine-rich splicing factor 1 [K12890]
* TP53 (128064672): cellular tumor antigen p53 [K04451]
* SOCS3 (128064715): suppressor of cytokine signaling 3 [K04696]
* CASP8 (128064775): caspase-8 [K04398; EC 3.4.22.61]
* 128064805: C-C motif chemokine 5 [K12499]
* ITGB3 (128064875): integrin beta-3 [K06493]
* SRSF2 (128065036): serine/arginine-rich splicing factor 2 [K12891]
* 128065365: C-C motif chemokine 2 [K14624]
* PIK3R1 (128066235): phosphatidylinositol 3-kinase regulatory subunit alpha [K02649]
* PML (128066395): protein PML isoform X1 [K10054; EC 2.3.2.-]
* PDIA3 (128066552): protein disulfide-isomerase A3 [K08056; EC 5.3.4.1]
* NFKBIA (128066643): NF-kappa-B inhibitor alpha [K04734]
* TRAF3 (128066664): TNF receptor-associated factor 3 [K03174]
* AKT1 (128067048): RAC-alpha serine/threonine-protein kinase [K04456; EC 2.7.11.1]
* BCL2 (128067358): apoptosis regulator Bcl-2 isoform X1 [K02161]
* CHUK (128067677): inhibitor of nuclear factor kappa-B kinase subunit alpha isoform X1 [K04467; EC 2.7.11.10]
* FAS (128067871): tumor necrosis factor receptor superfamily member 6 [K04390]
* EIF4EBP1 (128068203): eukaryotic translation initiation factor 4E-binding protein 1 isoform X1 [K07205]
* IKBKB (128068238): inhibitor of nuclear factor kappa-B kinase subunit beta isoform X1 [K07209; EC 2.7.11.10]
* CASP3 (128068336): caspase-3 [K02187; EC 3.4.22.56]
* TLR3 (128068349): toll-like receptor 3 [K05401]
* PPP1CA (128068503): serine/threonine-protein phosphatase PP1-alpha catalytic subunit [K06269; EC 3.1.3.16]
* RELA (128068546): transcription factor p65 [K04735]
* FADD (128068641): FAS-associated death domain protein [K02373]
* PIK3CA (128068699): phosphatidylinositol 4,5-bisphosphate 3-kinase catalytic subunit alpha isoform [K00922; EC 2.7.1.153]
* IRF7 (128068703): interferon regulatory factor 7 [K09447]
* BAD (128068977): bcl2-associated agonist of cell death [K02158]
* NXF1 (128069052): nuclear RNA export factor 1 [K14284]
* 128069489: cytochrome c [K08738]
* IRAK1 (128069805): interleukin-1 receptor-associated kinase 1 [K04730; EC 2.7.11.1]
* IKBKG (128069947): NF-kappa-B essential modulator isoform X1 [K07210]
* 128070114: nuclear RNA export factor 2-like [K14284]
* 128070145: LOW QUALITY PROTEIN: nuclear RNA export factor 3-like [K14284]
* 128070146: LOW QUALITY PROTEIN: nuclear RNA export factor 3-like [K14284]
* NXF3 (128070461): LOW QUALITY PROTEIN: nuclear RNA export factor 3 [K14284]
* CFP (128070469): properdin [K15412]
* HCFC1 (128070556): host cell factor 1 isoform X1 [K14966]
* STAT1 (128071221): signal transducer and activator of transcription 1-alpha/beta [K11220]
* 128071419: HLA class II histocompatibility antigen gamma chain-like isoform X1 [K06505]

Compounds on the reference map, across all species:
Phosphatidylinositol-3,4,5-trisphosphate; Cyclic GMP-AMP; 2-5A

Diseases:
* Herpes simplex virus infection (H00365)

Related pathways:
* Spliceosome; Proteasome; p53 signaling pathway; PI3K-Akt signaling pathway; Apoptosis; Complement and coagulation cascades; Antigen processing and presentation; Toll-like receptor signaling pathway; RIG-I-like receptor signaling pathway; JAK-STAT signaling pathway
